Gluconeogenesis in Thermovenabulum gondwanense

Class: Carbohydrate biosynthesis. Proteins placed by automatic annotation (unreviewed entries).

Member: fructose-bisphosphatase (EC 3.1.3.11); fructose-bisphosphate aldolase (EC 4.1.2.13). Genes: fbp (ATZ99_02970, A0A162MW46)
  beta-D-fructose 1,6-bisphosphate + H2O = beta-D-fructose 6-phosphate + phosphate [RHEA:11064]
  beta-D-fructose 1,6-bisphosphate = D-glyceraldehyde 3-phosphate + dihydroxyacetone phosphate [RHEA:14729]
Member: triose-phosphate isomerase (EC 5.3.1.1). Genes: tpiA (ATZ99_01670, A0A162N148)
  D-glyceraldehyde 3-phosphate = dihydroxyacetone phosphate [RHEA:18585]
Member: phosphoenolpyruvate carboxykinase (ATP) (EC 4.1.1.49). Genes: pckA (ATZ99_06530, A0A162MUG5)
  oxaloacetate + ATP = phosphoenolpyruvate + ADP + CO2 [RHEA:18617]
